PSMB6
Organism: Homo sapiens
Evidence: text mining, prediction, high-throughput screens or automatic expansion of pathway diagrams; not curated as such by hand
Identifier: P28072
Protein name: Proteasome subunit beta type-6

Text-mined or predicted regulation:
- Transcription factors without a cited paper, each regulates transcription of PSMB6: ATF3 [ENCODE-proximal]; ETS1, FOS [PAZAR, DoRothEA confidence D]